Organism: Populus trichocarpa
Source: PlantGSEA

Genes (2):
Potri.005G025100, Potri.013G016800

Set: KEGG_26S_PROTEASOME_REGULATORY_SUBUNIT_T5
26S proteasome regulatory subunit T5
